Gut microbiome atlas model msp_0156: Glyoxylate and dicarboxylate metabolism
Organism: unclassified Parabacteroides (metagenomic species pangenome msp_0156)
14 reactions.
The model file names no subsystems; reactions are grouped by the subsystem or pathway that their identifiers have in BiGG, VMH, KEGG or MetaCyc, so a group may be only a fragment of its pathway.

1. hydrogen-peroxide:hydrogen-peroxide oxidoreductase, EC 1.11.1.6
   2 H2O2 => 2 H2O + O2  (cytosol)

2. (R,R)-Tartrate hydro-lyase, EC 4.2.1.32, 4.2.1.81
   Tartrate => H2O + Oxaloacetate  (cytosol)

3. 4-Hydroxy-2-oxoglutarate glyoxylate-lyase, EC 4.1.3.16, 4.1.1.3, 4.1.2.14
   4-Hydroxy-2-oxoglutarate => Pyruvate + Glyoxalate  (cytosol)

4. Glycolate:NADP+ oxidoreductase, EC 1.1.1.79, 1.1.1.26
   NADPH + Glyoxalate + H+ => NADP + Glycolate  (cytosol)

5. (S)-2-Hydroxy-acid:oxygen 2-oxidoreductase, EC 1.1.3.15
   O2 + Glycolate => H2O2 + Glyoxalate  (cytosol)

6. Glycolate:NAD+ oxidoreductase, EC 1.1.1.26, 1.1.1.29
   NADH + Glyoxalate + H+ => NAD + Glycolate  (cytosol)

7. Formate:NAD+ oxidoreductase, EC 1.2.1.2
   NAD + Formate => NADH + CO2  (cytosol)

8. glycine synthase, EC 2.1.2.10
   NAD + Glycine + Tetrahydrofolate <=> NADH + CO2 + NH3 + 5-10-Methylenetetrahydrofolate  (cytosol)

9. 2-Phosphoglycolate phosphohydrolase, EC 3.1.3.18
   H2O + 2-Phosphoglycolate => Phosphate + H+ + Glycolate  (cytosol)

10. Hydroxypyruvate ketol-isomerase, EC 5.3.1.22
   Hydroxypyruvate <=> Tartronate semialdehyde  (cytosol)

11. Glycol:NAD+ oxidoreductase, EC 1.1.1.77
   NAD + 1,2-Ethanediol <=> NADH + H+ + Glycolaldehyde  (cytosol)

12. glycolaldehyde:NAD+ oxidoreductase, EC 1.2.1.21
   H2O + NAD + Glycolaldehyde => NADH + 2 H+ + Glycolate  (cytosol)

13. (R)-3-Hydroxybutanoyl-CoA:NADP+ oxidoreductase, EC 1.1.1.36
   NADPH + H+ + Acetoacetyl-CoA => NADP + (R)-3-Hydroxybutanoyl-CoA  (cytosol)

14. L-Glutamate:ferredoxin oxidoreductase (transaminating), EC 1.4.7.1
   2-Oxoglutarate + L-Glutamine + 2 H+ + 2 Reducedferredoxin => 2 L-Glutamate + 2 Oxidizedferredoxin  (cytosol)